A KEGG organism pathway
Organism: Acyrthosiphon pisum (pea aphid) (Eukaryotes > Animals > Insects > other Insecta)
Genes are placed on KEGG's reference pathway by orthology. The organism may not use every step.

## Reactions
  3-Methyl-2-oxobutanoic acid => L-Valine. L-Valine + 2-Oxoglutarate <=> 3-Methyl-2-oxobutanoic acid + L-Glutamate (R01214, EC 2.6.1.42). Catalysed by branched-chain amino acid aminotransferase: Bcat (100167587).
  (S)-3-Methyl-2-oxopentanoic acid => L-Isoleucine. L-Isoleucine + 2-Oxoglutarate <=> (S)-3-Methyl-2-oxopentanoic acid + L-Glutamate (R02199, EC 2.6.1.42). Catalysed by branched-chain amino acid aminotransferase: Bcat.
  L-Threonine => 2-Oxobutanoate. L-Threonine <=> 2-Oxobutanoate + Ammonia (R00996, EC 4.3.1.19). Catalysed by threonine dehydratase: Srr (100165866).
  L-Leucine <=> 4-Methyl-2-oxopentanoate. L-Leucine + 2-Oxoglutarate <=> 4-Methyl-2-oxopentanoate + L-Glutamate (R01090, EC 2.6.1.42). Catalysed by branched-chain amino acid aminotransferase: Bcat.

This pathway is Valine, leucine and isoleucine biosynthesis - Acyrthosiphon pisum (pea aphid).
KEGG pathway api00290
Class: Metabolism > Amino acid metabolism
